Organism: Pedobacter yulinensis. Proteins placed by automatic annotation (unreviewed entries).

Sub-pathway: L-cysteine from L-serine
Step 2 of 2: cysteine synthase (EC 2.5.1.47). Genes: C7T94_09410 (A0A2T3HK86)
  O-acetyl-L-serine + hydrogen sulfide = L-cysteine + acetate [RHEA:14829]

Not placed at a step:
Other members. Genes: C7T94_09405 (A0A2T3HMV6)

Pathway: L-cysteine biosynthesis (amino-acid biosynthesis) in Pedobacter yulinensis.
